Organism: Eucalyptus grandis
Source: MapMan bin assignment (PLAZA 5.0)

Component LSm1 (2):
Eucgr.L02593 LOC104422972

Component LSm2 (1):
LOC104426693

Component LSm3 (1):
- LOC104449601 (sm-like protein LSM3B)

Component LSm4 (1):
- LOC104426751 (probable U6 snRNA-associated Sm-like protein LSm4)

Component LSm5 (1):
LOC104414977

Component LSm6 (7):
LOC104440627, Eucgr.G01595, Eucgr.L00039, LOC104453291, LOC104453285, Eucgr.L00030, LOC104453287

Component LSm7 (1):
LOC104425185

Component LSm8 (1):
LOC104432840

MapMan bin: RNA processing > pre-mRNA splicing > U6-associated LSm accessory ribonucleoprotein complex
Identifier: 16.2.3
Parent bin: RNA processing > pre-mRNA splicing
Child terms with annotated genes: RNA processing > pre-mRNA splicing > U6-associated LSm accessory ribonucleoprotein complex > component LSm1 (2); RNA processing > pre-mRNA splicing > U6-associated LSm accessory ribonucleoprotein complex > component LSm2 (1); RNA processing > pre-mRNA splicing > U6-associated LSm accessory ribonucleoprotein complex > component LSm3 (1); RNA processing > pre-mRNA splicing > U6-associated LSm accessory ribonucleoprotein complex > component LSm4 (1); RNA processing > pre-mRNA splicing > U6-associated LSm accessory ribonucleoprotein complex > component LSm5 (1); RNA processing > pre-mRNA splicing > U6-associated LSm accessory ribonucleoprotein complex > component LSm6 (7); RNA processing > pre-mRNA splicing > U6-associated LSm accessory ribonucleoprotein complex > component LSm7 (1); RNA processing > pre-mRNA splicing > U6-associated LSm accessory ribonucleoprotein complex > component LSm8 (1)
